Organism: Vaccinium macrocarpon
Source: MapMan bin assignment (PLAZA 5.0)

Genes assigned to this bin (2):
- vmacro17136
- vmacro17259

MapMan bin: External stimuli response > pathogen > defense mechanisms > systemic acquired resistance (SAR) > regulatory protein (NPR1)
Identifier: 26.9.3.1.1
Parent bin: External stimuli response > pathogen > defense mechanisms > systemic acquired resistance (SAR)
